Pathway: Carotenoid biosynthesis - Algoriphagus halophytocola
KEGG pathway ahao00906
Organism: Algoriphagus halophytocola (Prokaryotes > Bacteria > Bacteroidota > Algoriphagus)
The steps and any description are KEGG's general ones. This genome's genes are matched to them by orthology.
Only part of this genome's gene assignments is listed here.
Class: Metabolism > Metabolism of terpenoids and polyketides

Reactions:
* 15-cis-Phytoene => all-trans-Phytofluene. 15-cis-Phytoene + Acceptor <=> all-trans-Phytofluene + Reduced acceptor (R09692, EC 1.3.99.28, 1.3.99.29, 1.3.99.31). Catalysed by phytoene desaturase: crtI (OM944_13220).
* all-trans-Phytofluene => all-trans-zeta-Carotene. all-trans-Phytofluene + Acceptor <=> all-trans-zeta-Carotene + Reduced acceptor (R04787, EC 1.3.99.28, 1.3.99.29, 1.3.99.31). Catalysed by phytoene desaturase: crtI.
* all-trans-zeta-Carotene => all-trans-Neurosporene. all-trans-zeta-Carotene + Reduced acceptor + Oxygen <=> all-trans-Neurosporene + 2 H2O + Acceptor (R04798, EC 1.3.99.26, 1.3.99.28, 1.3.99.31). Catalysed by phytoene desaturase: crtI.
* all-trans-Neurosporene => Lycopene. all-trans-Neurosporene + Reduced acceptor + Oxygen <=> Lycopene + Acceptor + 2 H2O (R04800, EC 1.3.99.26, 1.3.99.31). Catalysed by phytoene desaturase: crtI.
* 4,4'-Diaponeurosporen-4-al => 4,4'-Diaponeurosporenic acid. 4,4'-Diaponeurosporen-4-al + Reduced acceptor + Oxygen <=> 4,4'-Diaponeurosporenic acid + Acceptor + H2O (R09728, EC 1.2.99.-). Catalysed by diapolycopene oxygenase: crtI (OM944_11250).
* 4,4'-Diaponeurosporene => 4,4'-Diaponeurosporenic acid. 4,4'-Diaponeurosporene + 3 Reduced acceptor + 3 Oxygen <=> 4,4'-Diaponeurosporenic acid + 3 Acceptor + 4 H2O (R07654). Catalysed by diapolycopene oxygenase: crtI.
* 4,4'-Diapolycopene => 4,4'-Diapolycopenedial. 4,4'-Diapolycopene + 4 Reduced acceptor + 4 Oxygen <=> 4,4'-Diapolycopenedial + 4 Acceptor + 6 H2O (R09671, EC 1.14.99.44). Catalysed by diapolycopene oxygenase: crtI.
